Pathway: Pantothenate and CoA biosynthesis - Caldivirga maquilingensis
KEGG pathway cma00770
Organism: Caldivirga maquilingensis (Prokaryotes > Archaea > Thermoproteota > Caldivirga)
Derived from the reference map by orthology, which does not show that the pathway is active here.
Class: Metabolism > Metabolism of cofactors and vitamins

Coenzyme A biosynthesis, archaea, 2-oxoisovalerate => 4-phosphopantoate => CoA (module M00914, complete in this genome):
1) 3-Methyl-2-oxobutanoic acid => 2-Dehydropantoate. 5,10-Methylenetetrahydrofolate + 3-Methyl-2-oxobutanoic acid + H2O <=> Tetrahydrofolate + 2-Dehydropantoate (R01226, EC 2.1.2.11). Catalysed by 3-methyl-2-oxobutanoate hydroxymethyltransferase: Cmaq_1782.
2) 2-Dehydropantoate <=> (R)-Pantoate. (R)-Pantoate + NADP+ <=> 2-Dehydropantoate + NADPH + H+ (R02472, EC 1.1.1.169). Catalysed by 2-dehydropantoate 2-reductase: Cmaq_1786.
3) (R)-Pantoate => (R)-4-Phosphopantoate. ATP + (R)-Pantoate <=> ADP + (R)-4-Phosphopantoate (R09378, EC 2.7.1.169). Catalysed by pantoate kinase: Cmaq_1785.
4) (R)-4-Phosphopantoate => D-4'-Phosphopantothenate. ATP + (R)-4-Phosphopantoate + beta-Alanine <=> AMP + Diphosphate + D-4'-Phosphopantothenate (R09379, EC 6.3.2.36). Catalysed by 4-phosphopantoate---beta-alanine ligase: Cmaq_1781.
5) D-4'-Phosphopantothenate => (R)-4'-Phosphopantothenoyl-L-cysteine. CTP + D-4'-Phosphopantothenate + L-Cysteine <=> CMP + Diphosphate + (R)-4'-Phosphopantothenoyl-L-cysteine (R04231, EC 6.3.2.5). Catalysed by phosphopantothenoylcysteine decarboxylase / phosphopantothenate---cysteine ligase: Cmaq_1701.
6) (R)-4'-Phosphopantothenoyl-L-cysteine => Pantetheine 4'-phosphate. (R)-4'-Phosphopantothenoyl-L-cysteine <=> Pantetheine 4'-phosphate + CO2 (R03269, EC 4.1.1.36). Catalysed by phosphopantothenoylcysteine decarboxylase / phosphopantothenate---cysteine ligase: Cmaq_1701.
7) Pantetheine 4'-phosphate <=> Dephospho-CoA. ATP + Pantetheine 4'-phosphate <=> Diphosphate + Dephospho-CoA (R03035, EC 2.7.7.3). Catalysed by pantetheine-phosphate adenylyltransferase: Cmaq_1528.
8) Dephospho-CoA => CoA. GTP + Dephospho-CoA <=> GDP + CoA (R12608, EC 2.7.1.237). Catalysed by GTP-dependent dephospho-CoA kinase: Cmaq_1963.

Further reactions:
- Pyruvate => (S)-2-Acetolactate. (S)-2-Acetolactate + CO2 <=> 2 Pyruvate (R00226, EC 2.2.1.6). Catalysed by acetolactate synthase I/II/III large subunit: Cmaq_1170, Cmaq_1817, Cmaq_0984; acetolactate synthase II small subunit: Cmaq_1169.
- (S)-2-Acetolactate => (R)-2,3-Dihydroxy-3-methylbutanoate. (R)-2,3-Dihydroxy-3-methylbutanoate + NADP+ <=> (S)-2-Acetolactate + NADPH + H+ (R04439, EC 1.1.1.86). Catalysed by ketol-acid reductoisomerase: Cmaq_1168.
- (R)-2,3-Dihydroxy-3-methylbutanoate => 3-Methyl-2-oxobutanoic acid. (R)-2,3-Dihydroxy-3-methylbutanoate <=> 3-Methyl-2-oxobutanoic acid + H2O (R04441, EC 4.2.1.9). Catalysed by dihydroxy-acid dehydratase: Cmaq_1758.

Modules complete in this genome:
- Coenzyme A biosynthesis, archaea, 2-oxoisovalerate => 4-phosphopantoate => CoA (M00914)
